Oxidoreductases: acting on a sulfur group of donors (EC 1.8) in the metabolic network bigg_iYO844 of Bacillus subtilis (strain 168)

- Sulfite reductase NADPH2 (SULR_1): hydrogen sulfide + 3 NADP(+) + 3 H2O <=> 3 NADPH + 4 H(+) + sulfite [cytoplasm]. Genes: cysI or cysJ. EC 1.8.1.2
- L methionine S oxide reductase trdrd (METSR_S1): L-methionine S-oxide + Thioredoxin => [thioredoxin]-disulfide + L-methionine + H2O [cytoplasm]. Genes: msrA. EC 1.8.4.13, 1.8.4.14
- Phosphoadenylyl-sulfate reductase (thioredoxin) (PAPSR): 3'-phosphoadenylyl sulfate + Thioredoxin => [thioredoxin]-disulfide + adenosine 3',5'-bisphosphate + sulfite [cytoplasm]. Genes: cysH. EC 1.8.4.8
- Thioredoxin reductase (NADPH) (TRDR): [thioredoxin]-disulfide + NADPH => NADP(+) + Thioredoxin [cytoplasm]. Genes: ffoR or trxBB or trxB. EC 1.8.1.9
- Adenosine 5'-phosphosulfate reductase; (APSR): adenosine 5'-phosphosulfate + Thioredoxin => [thioredoxin]-disulfide + AMP + sulfite [cytoplasm]. Genes: cysH. EC 1.8.4.10
- 2-oxoisovalerate dehydrogenase (acylating; 3-methyl-2-oxobutanoate) (OIVD2): CoA + NAD(+) + 3-methyl-2-oxobutanoate => 2-methylpropanoyl-CoA + NADH + CO2 [cytoplasm]. Genes: lpdV and bkdB and bkdAA and bkdAB. EC 1.8.1.4, 1.2.4.4, 2.3.1.168
- Pyruvate dehydrogenase (PDH): CoA + NAD(+) + pyruvate => acetyl-CoA + NADH + CO2 [cytoplasm]. Genes: pdhD and pdhC and pdhA and pdhB. EC 1.8.1.4, 1.2.4.1, 2.3.1.12
